Organism: Homo sapiens

Components:
- XRCC6 (DNA repair protein Ku70, UniProt P12956)
- XRCC5 (DNA repair protein Ku80, UniProt P13010)
- WRN (Bifunctional 3'-5' exonuclease/ATP-dependent helicase WRN, UniProt Q14191)

hu.MAP: huMAP3_03073.1
Evidence: machine learning method evidence used in automatic assertion (ECO:0008004)

Complex: Predicted complex WRN-XRCC5-XRCC6
Complex Portal accession: CPX-14322